Organism: Diplocarpon coronariae. Proteins placed by automatic annotation (unreviewed entries).

Sub-pathway: AMP from adenine
Step 1 of 1: adenine phosphoribosyltransferase (EC 2.4.2.7). Genes: B2J93_5052 (A0A218Z5G1), B2J93_4036 (A0A218ZAK3)
  AMP + diphosphate = 5-phospho-alpha-D-ribose 1-diphosphate + adenine [RHEA:16609]

Sub-pathway: AMP from adenosine
Step 1 of 1: adenosine kinase (EC 2.7.1.20). Genes: B2J93_745 (A0A218YYD1)
  adenosine + ATP = AMP + ADP + H(+) [RHEA:20824]

Pathway: AMP biosynthesis via salvage pathway (purine metabolism) in Diplocarpon coronariae.
